Pathway: Amino sugar and nucleotide sugar metabolism - eko
KEGG pathway eko00520
Organism: eko
Projected from a reference pathway through KEGG orthologs, so not all of it need apply to this organism.
Class: Metabolism > Carbohydrate metabolism

[UDP-MurNAc biosynthesis, Fru-6P => UDP-MurNAc (module M00995, complete in this genome)]
(1) D-Fructose 6-phosphate => D-Glucosamine 6-phosphate. L-Glutamine + D-Fructose 6-phosphate <=> L-Glutamate + D-Glucosamine 6-phosphate (R00768, EC 2.6.1.16). Catalysed by glutamine---fructose-6-phosphate transaminase (isomerizing): EKO11_4616.
(2) D-Glucosamine 6-phosphate <=> alpha-D-Glucosamine 1-phosphate. alpha-D-Glucosamine 1-phosphate <=> D-Glucosamine 6-phosphate (R02060, EC 5.4.2.10). Catalysed by phosphoglucosamine mutase: EKO11_0542.
(3) alpha-D-Glucosamine 1-phosphate => N-Acetyl-alpha-D-glucosamine 1-phosphate. Acetyl-CoA + alpha-D-Glucosamine 1-phosphate <=> CoA + N-Acetyl-alpha-D-glucosamine 1-phosphate (R05332, EC 2.3.1.157). Catalysed by bifunctional UDP-N-acetylglucosamine pyrophosphorylase / glucosamine-1-phosphate N-acetyltransferase: EKO11_4615.
(4) N-Acetyl-alpha-D-glucosamine 1-phosphate => UDP-N-acetyl-alpha-D-glucosamine. UTP + N-Acetyl-alpha-D-glucosamine 1-phosphate <=> Diphosphate + UDP-N-acetyl-alpha-D-glucosamine (R00416, EC 2.7.7.23). Catalysed by bifunctional UDP-N-acetylglucosamine pyrophosphorylase / glucosamine-1-phosphate N-acetyltransferase: EKO11_4615.
(5) UDP-N-acetyl-alpha-D-glucosamine => UDP-N-acetyl-3-(1-carboxyvinyl)-D-glucosamine. Phosphoenolpyruvate + UDP-N-acetyl-alpha-D-glucosamine <=> UDP-N-acetyl-3-(1-carboxyvinyl)-D-glucosamine + Orthophosphate (R00660, EC 2.5.1.7). Catalysed by UDP-N-acetylglucosamine 1-carboxyvinyltransferase: EKO11_0529.
(6) UDP-N-acetyl-3-(1-carboxyvinyl)-D-glucosamine => UDP-N-acetylmuramate. UDP-N-acetylmuramate + NAD+ <=> UDP-N-acetyl-3-(1-carboxyvinyl)-D-glucosamine + NADH + H+ (R03191, EC 1.3.1.98). Catalysed by UDP-N-acetylmuramate dehydrogenase: EKO11_4344. Alternatively: UDP-N-acetylmuramate + NADP+ <=> UDP-N-acetyl-3-(1-carboxyvinyl)-D-glucosamine + NADPH + H+ (R03192, EC 1.3.1.98). Catalysed by UDP-N-acetylmuramate dehydrogenase: EKO11_4344.

[UDP-Glc biosynthesis, Glc => UDP-Glc (module M00549, complete in this genome)]
(1) alpha-D-Glucose => alpha-D-Glucose 6-phosphate. ATP + alpha-D-Glucose <=> ADP + alpha-D-Glucose 6-phosphate (R01786, EC 2.7.1.2). Catalysed by glucokinase: EKO11_1330.
(2) alpha-D-Glucose 6-phosphate <=> D-Glucose 1-phosphate. D-Glucose 1-phosphate <=> alpha-D-Glucose 6-phosphate (R00959, EC 5.4.2.2). Catalysed by phosphoglucomutase: EKO11_3189.
(3) D-Glucose 1-phosphate <=> UDP-glucose. UTP + D-Glucose 1-phosphate <=> Diphosphate + UDP-glucose (R00289, EC 2.7.7.9). Catalysed by UTP--glucose-1-phosphate uridylyltransferase: EKO11_1755, EKO11_2616.

[GDP-Man biosynthesis, Fru-6P => GDP-Man (module M01000, complete in this genome)]
(1) D-Fructose 6-phosphate <=> D-Mannose 6-phosphate. D-Mannose 6-phosphate <=> D-Fructose 6-phosphate (R00772, EC 5.3.1.8). Catalysed by mannose-6-phosphate isomerase: EKO11_2164.
(2) D-Mannose 6-phosphate <=> D-Mannose 1-phosphate (R01818, EC 5.4.2.8). Catalysed by phosphomannomutase: EKO11_1748, EKO11_1764.
(3) D-Mannose 1-phosphate <=> GDP-mannose. GTP + D-Mannose 1-phosphate <=> Diphosphate + GDP-mannose (R00885, EC 2.7.7.13). Catalysed by mannose-1-phosphate guanylyltransferase: EKO11_1746, EKO11_1763.

[UDP-Gal biosynthesis, Gal => UDP-Gal (module M00554, complete in this genome)]
(1) alpha-D-Galactose => alpha-D-Galactose 1-phosphate. ATP + alpha-D-Galactose <=> ADP + alpha-D-Galactose 1-phosphate (R01092, EC 2.7.1.6). Catalysed by galactokinase: EKO11_3129.
(2) alpha-D-Galactose 1-phosphate <=> UDP-alpha-D-galactose. UDP-glucose + alpha-D-Galactose 1-phosphate <=> D-Glucose 1-phosphate + UDP-alpha-D-galactose (R00955, EC 2.7.7.12). Catalysed by UDPglucose--hexose-1-phosphate uridylyltransferase: EKO11_3128.

[Further reactions]
* 1,6-Anhydro-N-acetyl-beta-muramate => N-Acetylmuramic acid 6-phosphate. ATP + 1,6-Anhydro-N-acetyl-beta-muramate + H2O <=> ADP + N-Acetylmuramic acid 6-phosphate (R12755, EC 2.7.1.170). Catalysed by anhydro-N-acetylmuramic acid kinase: EKO11_2134.
* UDP-glucose => UDP-glucuronate. UDP-glucose + H2O + 2 NAD+ <=> UDP-glucuronate + 2 NADH + 2 H+ (R00286, EC 1.1.1.22). Catalysed by UDPglucose 6-dehydrogenase: EKO11_1766.
* N-Acetyl-D-glucosamine => N-Acetyl-D-glucosamine 6-phosphate. ATP + N-Acetyl-D-glucosamine <=> ADP + N-Acetyl-D-glucosamine 6-phosphate (R01201, EC 2.7.1.59). Catalysed by N-acetylglucosamine kinase: EKO11_2715.
* UDP-glucose <=> UDP-alpha-D-galactose (R00291, EC 5.1.3.2). Catalysed by UDP-glucose 4-epimerase: EKO11_1761, EKO11_3127.
* D-Glucosamine 6-phosphate => D-Fructose 6-phosphate. D-Glucosamine 6-phosphate + H2O <=> D-Fructose 6-phosphate + Ammonia (R00765, EC 3.5.99.6). Catalysed by glucosamine-6-phosphate deaminase: EKO11_3199.
* UDP-N-acetyl-alpha-D-glucosamine <=> UDP-N-acetyl-D-mannosamine (R00420, EC 5.1.3.14). Catalysed by UDP-N-acetylglucosamine 2-epimerase (non-hydrolysing): EKO11_4570.
* N-Acetyl-D-mannosamine => N-Acetyl-D-mannosamine 6-phosphate. ATP + N-Acetyl-D-mannosamine <=> ADP + N-Acetyl-D-mannosamine 6-phosphate (R02705, EC 2.7.1.60). Catalysed by N-acylmannosamine kinase: EKO11_0502.
* N-Acetyl-D-mannosamine 6-phosphate <=> N-Acetyl-D-glucosamine 6-phosphate. N-Acetyl-D-glucosamine 6-phosphate <=> N-Acetyl-D-mannosamine 6-phosphate (R02087, EC 5.1.3.9). Catalysed by N-acylglucosamine-6-phosphate 2-epimerase: EKO11_0501.
* N-Acetyl-D-glucosamine 6-phosphate => D-Glucosamine 6-phosphate. N-Acetyl-D-glucosamine 6-phosphate + H2O <=> D-Glucosamine 6-phosphate + Acetate (R02059, EC 3.5.1.25). Catalysed by N-acetylglucosamine-6-phosphate deacetylase: EKO11_3200.
* N-Acetyl-D-glucosamine => N-Acetyl-D-glucosamine 6-phosphate. Protein N(pi)-phospho-L-histidine + N-Acetyl-D-glucosamine <=> Protein histidine + N-Acetyl-D-glucosamine 6-phosphate (R05199, EC 2.7.1.193). Catalysed by sugar PTS system EIIA component: EKO11_1311; N-acetylglucosamine PTS system EIICBA or EIICB component: EKO11_3198.
* Chitobiose => N-Acetyl-D-glucosamine. Chitobiose + H2O <=> 2 N-Acetyl-D-glucosamine (R00022, EC 3.2.1.52). Catalysed by beta-N-acetylhexosaminidase: EKO11_2727.
* N-Acetylmuramic acid 6-phosphate <=> N-Acetyl-D-glucosamine 6-phosphate. (R)-Lactate + N-Acetyl-D-glucosamine 6-phosphate <=> N-Acetylmuramic acid 6-phosphate + H2O (R08555, EC 4.2.1.126). Catalysed by N-acetylmuramic acid 6-phosphate etherase: EKO11_1301.
* N-Acetylmuramate => N-Acetylmuramic acid 6-phosphate. N-Acetylmuramate + Protein N(pi)-phospho-L-histidine <=> N-Acetylmuramic acid 6-phosphate + Protein histidine (R08559, EC 2.7.1.192). Catalysed by sugar PTS system EIIA component: EKO11_1311; N-acetylmuramic acid PTS system EIICB component: EKO11_1300.
* alpha-D-Glucose 6-phosphate <=> beta-D-Fructose 6-phosphate (R02740, EC 5.3.1.9). Catalysed by glucose-6-phosphate isomerase: EKO11_4297.
* alpha-D-Glucose 6-phosphate <=> D-Fructose 6-phosphate (R13199, EC 5.3.1.9). Catalysed by glucose-6-phosphate isomerase: EKO11_4297.
* D-Glucose 1-phosphate <=> ADP-glucose. ATP + D-Glucose 1-phosphate <=> Diphosphate + ADP-glucose (R00948, EC 2.7.7.27). Catalysed by glucose-1-phosphate adenylyltransferase: EKO11_0311.
* D-Mannose => D-Mannose 6-phosphate. Protein N(pi)-phospho-L-histidine + D-Mannose <=> Protein histidine + D-Mannose 6-phosphate (R02630, EC 2.7.1.191). Catalysed by mannose PTS system EIIAB component: EKO11_1955; mannose PTS system EIIC component: EKO11_1954; mannose PTS system EIID component: EKO11_1953.
* GDP-L-fucose <=> GDP-4-dehydro-6-deoxy-D-mannose. GDP-L-fucose + NADP+ <=> GDP-4-dehydro-6-deoxy-D-mannose + NADPH + H+ (R05692, EC 1.1.1.271). Catalysed by GDP-L-fucose synthase: EKO11_1743.
* D-Fructose => D-Fructose 6-phosphate. ATP + D-Fructose <=> ADP + D-Fructose 6-phosphate (R00760, EC 2.7.1.4). Catalysed by fructokinase: EKO11_1356, EKO11_3454.
* D-Glucose => alpha-D-Glucose 6-phosphate. Protein N(pi)-phospho-L-histidine + D-Glucose <=> Protein histidine + alpha-D-Glucose 6-phosphate (R02738, EC 2.7.1.199). Catalysed by sugar PTS system EIIA component: EKO11_1311; glucose PTS system EIICB or EIICBA component: EKO11_2733; maltose/glucose PTS system EIICB component: EKO11_2155.

[Other genes on the map]
* EKO11_0499: N-acetylneuraminate lyase [K01639; EC 4.1.3.3]
* EKO11_4569: nucleotide sugar dehydrogenase [K02472; EC 1.1.1.336]
* EKO11_1509: NAD-dependent epimerase/dehydratase [K10011; EC 2.1.2.13, 1.1.1.305]
* EKO11_1511: DegT/DnrJ/EryC1/StrS aminotransferase [K07806; EC 2.6.1.87]
* EKO11_1510: glycosyl transferase family 2 [K10012; EC 2.4.2.53]
* EKO11_1508: polysaccharide deacetylase [K13014; EC 3.5.1.-]
* EKO11_1742: GDP-mannose 4,6-dehydratase [K01711; EC 4.2.1.47]

[Compounds on the reference map, across all species]
UDP-glucose; D-Glucose; UDP-N-acetyl-alpha-D-glucosamine; UDP-alpha-D-galactose; D-Fructose 6-phosphate; D-Fructose; GDP-mannose; D-Glucose 1-phosphate; CMP-N-acetylneuraminate; N-Acetyl-D-glucosamine; D-Mannose; UDP-glucuronate; D-Xylose; UDP-D-xylose; D-Glucuronate; UDP-N-acetyl-D-galactosamine; D-Arabinose; L-Arabinose; alpha-D-Glucose; N-Acetylneuraminate; D-Mannose 6-phosphate; GDP-L-fucose; D-Glucosamine; D-Galacturonate; D-Glucosamine 6-phosphate; N-Acetyl-D-glucosamine 6-phosphate; GDP-glucose; alpha-D-Galactose 1-phosphate; Chitin; ADP-glucose; CDP-glucose; UDP-D-galacturonate; D-Mannose 1-phosphate; N-Acetyl-D-mannosamine; alpha-D-Glucose 6-phosphate; Pectin; Chitosan; UDP-L-arabinose; GDP-D-mannuronate; alpha-D-Galactose; Ferricytochrome b5; Ferrocytochrome b5; L-Fucose; UDP-N-acetylmuramate; N-Acetyl-D-galactosamine; UDP-N-acetyl-D-mannosamine; CDP-4-dehydro-6-deoxy-D-glucose; GDP-4-dehydro-6-deoxy-D-mannose; UDP-apiose; Chitobiose; CDP-abequose; UDP-L-rhamnose; GDP-L-galactose; 1,4-beta-D-Xylan; Arabinan; N-Acetylmuramate; GDP-6-deoxy-D-talose; L-Fucose 1-phosphate; GDP-6-deoxy-D-mannose; N-Glycoloyl-neuraminate; CDP-3,6-dideoxy-D-glucose; CDP-3,6-dideoxy-D-mannose; CMP-N-glycoloylneuraminate; UDP-alpha-D-galactofuranose; beta-L-Arabinose 1-phosphate; 1-Phospho-alpha-D-galacturonate; UDP-4-dehydro-6-deoxy-D-glucose; N-Acetyl-D-mannosamine 6-phosphate; CDP-4-dehydro-3,6-dideoxy-D-glucose; N-Acetyl-alpha-D-glucosamine 1-phosphate; UDP-N-acetyl-2-amino-2-deoxy-D-glucuronate; UDP-2-acetamido-4-dehydro-2,6-dideoxyglucose; UDP-2-acetamido-4-amino-2,4,6-trideoxy-alpha-D-glucose; UDP-N-acetyl-3-(1-carboxyvinyl)-D-glucosamine; D-Glucuronate 1-phosphate; D-Glucosaminide; alpha-D-Glucosamine 1-phosphate; UDP-N-acetyl-D-mannosaminouronate; N-Acetylneuraminate 9-phosphate; D-Galactosamine 6-phosphate; UDP-6-sulfoquinovose; UDP-N-acetyl-D-galactosaminuronic acid; GDP-L-gulose; UDP-L-Ara4N; UDP-L-Ara4FN; UDP-L-Ara4O; Undecaprenyl phosphate alpha-L-Ara4FN; Undecaprenyl phosphate alpha-L-Ara4N; alpha-D-Arabinopyranose 1-phosphate; N-Acetylmuramic acid 6-phosphate; GDP-D-arabinopyranose; CDP-4-dehydro-3,6-dideoxy-D-glucose epimer; CDP-ascarylose; UDP-4-keto-rhamnose; N-Acetyl-alpha-D-galactosamine 1-phosphate; UDP-L-arabinofuranose; UDP-2,3-diacetamido-2,3-dideoxy-alpha-D-glucuronate; UDP-2,3-diacetamido-2,3-dideoxy-alpha-D-mannuronate; 1,6-Anhydro-N-acetyl-beta-muramate; UDP-2-acetamido-2,6-dideoxy-beta-L-arabino-hexos-4-ulose; UDP-4-amino-4,6-dideoxy-N-acetyl-beta-L-altrosamine; UDP-2,4-bis(acetamido)-2,4,6-trideoxy-beta-L-altropyranose; 2,4-Bis(acetamido)-2,4,6-trideoxy-beta-L-altropyranose; Pseudaminic acid; CMP-pseudaminic acid; UDP-N,N'-diacetylbacillosamine; UDP-2-acetamido-3-amino-2,3-dideoxy-alpha-D-glucuronate; UDP-2-acetamido-2-deoxy-alpha-D-ribo-hex-3-uluronate; N,N'-Diacetyllegionaminate; CMP-N,N'-diacetyllegionaminate; 2,4-Diacetamido-2,4,6-trideoxy-D-mannopyranose; GDP-4-amino-4,6-dideoxy-alpha-D-mannose; GDP-4-acetamido-4,6-dideoxy-alpha-D-mannose; 3-Deoxy-D-glycero-D-galacto-non-2-ulopyranosonate; N-Acetylmuramic acid alpha-1-phosphate; 3-Deoxy-D-glycero-D-galacto-non-2-ulopyranosonate 9-phosphate; CMP-3-deoxy-D-glycero-D-galacto-non-2-ulopyranosonate; alpha-D-Galactosamine 1-phosphate

[Modules complete in this genome]
* UDP-Glc biosynthesis, Glc => UDP-Glc (M00549)
* UDP-Gal biosynthesis, Gal => UDP-Gal (M00554)
* UDP-GlcNAc biosynthesis, prokaryotes, Fru-6P => UDP-GlcNAc (M00909)
* UDP-MurNAc biosynthesis, Fru-6P => UDP-MurNAc (M00995)
* GDP-Man biosynthesis, Fru-6P => GDP-Man (M01000)

[Related pathways]
* Glycolysis / Gluconeogenesis; Pentose and glucuronate interconversions; Fructose and mannose metabolism; Galactose metabolism; Ascorbate and aldarate metabolism; Starch and sucrose metabolism; Polyketide sugar unit biosynthesis; Acarbose and validamycin biosynthesis; Lipopolysaccharide biosynthesis; Peptidoglycan biosynthesis
